cycloartenol biosynthesis

Organism: Rosa chinensis
Source: RchinensisCyc enzyme list, placed on PMN pathways by enzyme name (computationally predicted pathway/genome database)

Identifier: PWY-8028
Pathway class: Sterol Biosynthesis; Triterpenoid Biosynthesis
Linked pathways: cycloartenol -> ergosterol biosynthesis II; (3S)-2,3-epoxy-2,3-dihydrosqualene -> epoxysqualene biosynthesis
Evidence in the reference record: experimental
References: PMID 18154734

Summary (from the reference record of this pathway):
Oxidosqualene cyclases (OSCs) are among the most conserved sterol bosynthetic enzymes at the sequence level, and homologues have been detected in all species capable of sterol synthesis. There are two main types of sterols-producing OSCs based on the end product of the cyclization: EC 5.4.99.7, lanosterol synthase, which is found in animals, fungi, choanozoa, trypanosomatids, dinoflagellates, and some bacteria such as Methylococcus capsulatus; and EC 5.4.99.8, cycloartenol synthase, which is found in higher plants, red and green algae, amoebozoa, diatoms, euglenids, heterolobosea and some bacteria such as Stigmatella aurantiaca (see cycloartenol biosynthesis) [PMID 12519197, 24596261]. A rare third type is EC 5.4.99.47, parkeol synthase [PMID 21526825]. The reaction catalyzed by OSCs is remarkably complex [PMID 16754609]. The key steps in the cyclization include: 1. Positioning of squalene 2,3-epoxide in a prefolded configuration within the active site. 2. Protonation of the epoxide group by a catalytic acid. 3. Ring formation, during which cation intermediates are stabilized by cation–π interactions with aromatic residues of the active site, followed by migration of the cation out to C20. 4. Skeletal rearrangement via hydride- and methyl-shifts (largely spontaneous) as the proton migrates back to a region of high π-electron density around the B/C rings. 5. Deprotonation by basic residues to quench the final protosteryl cation; the position of the deprotonation determines the OSC product (lanosterol versus cycloartenol). It has been proposed that the ancestral sterol biosynthesis pathway produced cycloartenol as a final product, and that the evolution of the pathway beyond cycloartenol took place only as a result of the rising concentrations of oxygen in the atmosphere following the onset of photosynthesis [PMID 9383366].

Reaction steps:
1. (3S)-2,3-epoxy-2,3-dihydrosqualene => cycloartenol (EC 5.4.99.8; CYCLOARTENOL-SYNTHASE-RXN)
   enzyme: cycloartenol synthase, encoded by RcHm_v2.0_Chr2g0118961, RcHm_v2.0_Chr0c45g0503831, RcHm_v2.0_Chr3g0482691, RcHm_v2.0_Chr2g0148711, RcHm_v2.0_Chr2g0148781, RcHm_v2.0_Chr2g0148821, RcHm_v2.0_Chr2g0148951, RcHm_v2.0_Chr1g0332701, RcHm_v2.0_Chr4g0397221, RcHm_v2.0_Chr4g0397241, RcHm_v2.0_Chr4g0397271, RcHm_v2.0_Chr4g0397301, RcHm_v2.0_Chr4g0397321

Genes (13): RcHm_v2.0_Chr2g0118961, RcHm_v2.0_Chr0c45g0503831, RcHm_v2.0_Chr3g0482691, RcHm_v2.0_Chr2g0148711, RcHm_v2.0_Chr2g0148781, RcHm_v2.0_Chr2g0148821, RcHm_v2.0_Chr2g0148951, RcHm_v2.0_Chr1g0332701, RcHm_v2.0_Chr4g0397221, RcHm_v2.0_Chr4g0397241, RcHm_v2.0_Chr4g0397271, RcHm_v2.0_Chr4g0397301, RcHm_v2.0_Chr4g0397321
